# Photosynthesis > photophosphorylation > cytochrome b6/f complex > assembly > CCB cytochrome b6 maturation system (system IV) > assembly factor (CCB4)

Organism: Cucumis sativus
Source: MapMan bin assignment (MapMan store resource 536)

Genes assigned to this bin (1):
- csav3_5g032010

Identifier: 1.1.2.9.1.4
Parent bin: Photosynthesis > photophosphorylation > cytochrome b6/f complex > assembly > CCB cytochrome b6 maturation system (system IV)
